EMBL GEMs Erythrobacter atlanticus s21 N3: Aromatic Compounds Degradation, B Ketoadipate pathway
Organism: Erythrobacter atlanticus s21 N3
6 reactions and 5 genes.
The model file names no subsystems; reactions are grouped by the subsystem or pathway that their identifiers have in BiGG, VMH, KEGG or MetaCyc, so a group may be only a fragment of its pathway.

1. Benzoate 1,2-dioxygenase (BZ12DOX), EC 1.14.12.10
   H+ + NADH + O2 + Benzoate → NAD+ + Cis-1,2-Dihydroxycyclohexa-3,5-diene-1-carboxylate  (cytosol)
   Genes: (WP_048886481.1 and WP_082863869.1) or (WP_048886480.1 and WP_048886481.1 and WP_082863869.1)

2. 1,2-dihydrodihydroxybenzoate dehydrogenase (BZDIOLDH), EC 1.3.1.25
   NAD+ + Cis-1,2-Dihydroxycyclohexa-3,5-diene-1-carboxylate → CO2 + NADH + Catechol  (cytosol)
   Genes: WP_048886497.1

3. Protocatechuate 3 4 dioxygenase (PCADYOX), EC 1.13.11.3
   O2 + 3,4-Dihydroxybenzoate → 2 H+ + Cis,cis-Butadiene-1,2,4-tricarboxylate  (cytosol)

4. MUCCY kt (MUCCY_kt), EC 5.5.1.2
   H+ + Cis,cis-Butadiene-1,2,4-tricarboxylate → 4-Carboxymuconolactone  (cytosol)

5. 4CMLCL kt (4CMLCL_kt), EC 4.1.1.44
   H+ + 4-Carboxymuconolactone → CO2 + 5-Oxo-4,5-dihydrofuran-2-acetate  (cytosol)
   Genes: WP_048884526.1

6. 3-oxoadipate enol-lactone hydrolase (OXOAEL), EC 3.1.1.24
   H2O + 5-Oxo-4,5-dihydrofuran-2-acetate → H+ + 3-Oxoadipate  (cytosol)